Molybdopterin biosynthesis in Peucedramus taeniatus

Class: Cofactor biosynthesis. Proteins placed by automatic annotation (unreviewed entries).

Other members. Genes: Mocs2_1 (PEUTAE_R15401, A0A852F6H3), Mocs1_0 (PEUTAE_R14111, A0A852FR16)
